One subsystem of Gut microbiome atlas model msp_0874, a genome-scale metabolic model of unclassified Oscillibacter (metagenomic species pangenome msp_0874): 53 reactions.
The model file names no subsystems; reactions are grouped by the subsystem or pathway that their identifiers have in BiGG, VMH, KEGG or MetaCyc, so a group may be only a fragment of its pathway.

1. rxn00107, EC 2.7.4.6
   ATP + 2'-Deoxy-5-hydroxymethylcytidine-5'-diphosphate <=> ADP + 2'-Deoxy-5-hydroxymethylcytidine-5'-triphosphate  (cytosol)

2. ATP:nucleoside-diphosphate phosphatransferase, EC 2.7.4.6
   ATP + UDP <=> ADP + UTP  (cytosol)

3. UTP:cytidine 5'-phosphotransferase, EC 2.7.1.48
   UTP + Cytidine => UDP + CMP  (cytosol)

4. UTP:ammonia ligase(ADP-forming), EC 6.3.4.2
   ATP + NH3 + UTP <=> ADP + Phosphate + CTP + 2 H+  (cytosol)

5. CTP pyrophosphohydrolase, EC 3.6.1.8
   H2O + CTP => PPi + CMP  (cytosol)

6. ATP:nucleoside-diphosphate phosphatransferase, EC 2.7.4.6
   ATP + CDP <=> ADP + CTP  (cytosol)

7. UTP:ammonia ligase(ADP-forming), EC 6.3.4.2
   H2O + ATP + L-Glutamine + UTP => ADP + Phosphate + L-Glutamate + CTP + 2 H+  (cytosol)

8. Uridine triphosphate pyrophosphohydrolase, EC 3.6.1.8, 3.6.1.19
   H2O + UTP => PPi + UMP  (cytosol)

9. ATP:nucleoside-phosphate phosphotransferase, EC 2.7.4.4, 2.7.4.14, 2.7.4.22, 2.7.4.-
   ATP + UMP <=> ADP + UDP  (cytosol)

10. Uridine 5'-monophosphate phosphohydrolase, EC 3.1.3.5, 3.1.3.5
   H2O + UMP => Phosphate + H+ + Uridine  (cytosol)

11. ATP:uridine 5'-phosphotransferase, EC 2.7.1.48
   ATP + Uridine => ADP + UMP  (cytosol)

12. Orotidine-5'-phosphate carboxy-lyase, EC 4.1.1.23
   H+ + Orotidylic acid <=> CO2 + UMP  (cytosol)

13. UTP:uridine 5'-phosphotransferase, EC 2.7.1.48
   UTP + Uridine => UDP + UMP  (cytosol)

14. GTP:uridine 5'-phosphotransferase, EC 2.7.1.48
   GTP + Uridine => GDP + UMP  (cytosol)

15. ITP:uridine 5'-phosphotransferase, EC 2.7.1.48
   ITP + Uridine => IDP + UMP  (cytosol)

16. Uridine:orthophosphate ribosyltransferase, EC 2.4.2.2, 2.4.2.3
   Phosphate + H+ + Uridine <=> Uracil + Ribose 1-phosphate  (cytosol)

17. UMP:pyrophosphate phosphoribosyltransferase, EC 2.4.2.9
   Uracil + PRPP => PPi + UMP  (cytosol)

18. Uracil hydro-lyase (adding D-ribose 5-phosphate), EC 4.2.1.70
   Uracil + ribose-5-phosphate => H2O + Pseudouridine 5'-phosphate  (cytosol)

19. deoxyuridine:orthophosphate 2-deoxy-D-ribosyltransferase, EC 2.4.2.1, 2.4.2.4, 2.4.2.23, 2.4.2.2
   Phosphate + H+ + Deoxyuridine <=> Uracil + deoxyribose-1-phosphate  (cytosol)

20. Thymidine:orthophosphate deoxyribosyltransferase, EC 2.4.2.4
   Phosphate + H+ + Thymidine <=> Thymine + deoxyribose-1-phosphate  (cytosol)

21. Cytidine:orthophosphate alpha-D-ribosyltransferase, EC 2.4.2.2
   Phosphate + H+ + Cytidine <=> Cytosine + Ribose 1-phosphate  (cytosol)

22. dGTP:uridine 5'-phosphotransferase, EC 2.7.1.48
   dGTP + Uridine => UMP + dGDP  (cytosol)

23. dUTP:uridine 5'-phosphotransferase, EC 2.7.1.48
   Uridine + dUTP => UMP + dUDP  (cytosol)

24. ATP:dTMP phosphotransferase, EC 2.7.4.4, 2.7.4.9
   ATP + dUMP <=> ADP + dUDP  (cytosol)

25. ATP:nucleoside-diphosphate phosphatransferase, EC 2.7.4.6
   ATP + dUDP <=> ADP + dUTP  (cytosol)

26. dUTP nucleotidohydrolase, EC 3.6.1.19, 3.6.1.23
   H2O + dUTP => PPi + dUMP  (cytosol)

27. 5'-nucleotidase (dUMP), EC 3.1.3.5, 3.1.3.5
   H2O + dUMP => Phosphate + H+ + Deoxyuridine  (cytosol)

28. ATP:deoxyuridine 5'-phosphotransferase, EC 2.7.1.21
   ATP + Deoxyuridine => ADP + dUMP  (cytosol)

29. dUTP:cytidine 5'-phosphotransferase, EC 2.7.1.48
   dUTP + Cytidine => CMP + dUDP  (cytosol)

30. Ribonucleotide reductase: UTP, EC 1.17.4.2
   UTP + trdrd => H2O + dUTP + trdox  (cytosol)

31. UDPglucose pyrophosphohydrolase, EC 3.6.1.8, 3.6.1.9, 3.6.1.45
   H2O + UDP-glucose => Glucose-1-phosphate + UMP  (cytosol)

32. Cytidine-5'-monophosphate phosphohydrolase, EC 3.1.3.5, 3.1.3.5
   H2O + CMP => Phosphate + H+ + Cytidine  (cytosol)

33. ATP:cytidine 5'-phosphotransferase, EC 2.7.1.48
   ATP + Cytidine => ADP + CMP  (cytosol)

34. GTP:cytidine 5'-phosphotransferase, EC 2.7.1.48
   GTP + Cytidine => GDP + CMP  (cytosol)

35. ITP:cytidine 5'-phosphotransferase, EC 2.7.1.48
   ITP + Cytidine => CMP + IDP  (cytosol)

36. Cytidine aminohydrolase, EC 3.5.4.5
   H2O + H+ + Cytidine => NH3 + Uridine  (cytosol)

37. dGTP:cytidine 5'-phosphotransferase, EC 2.7.1.48
   dGTP + Cytidine => CMP + dGDP  (cytosol)

38. ATP:CMP phosphotransferase, EC 2.7.4.14
   ATP + CMP <=> ADP + CDP  (cytosol)

39. Carbon-dioxide:L-glutamine amido-ligase (ADP-forming,, EC 6.3.5.5
   H2O + 2 ATP + L-Glutamine + H2CO3 => 2 ADP + Phosphate + L-Glutamate + H+ + Carbamoylphosphate  (cytosol)

40. Carbamoyl-phosphate:L-aspartate carbamoyltransferase, EC 2.1.3.2
   L-Aspartate + Carbamoylphosphate => Phosphate + 2 H+ + N-Carbamoyl-L-aspartate  (cytosol)

41. (S)-Dihydroorotate amidohydrolase, EC 3.5.2.3
   H2O + S-Dihydroorotate <=> H+ + N-Carbamoyl-L-aspartate  (cytosol)

42. Orotidine-5'-phosphate:pyrophosphate phosphoribosyltransferase, EC 2.4.2.10
   PRPP + Orotate => PPi + Orotidylic acid  (cytosol)

43. ATP:dTMP phosphotransferase, EC 2.7.4.12, 2.7.4.9
   ATP + dTMP <=> ADP + dTDP  (cytosol)

44. 5,6-Dihydrouracil amidohydrolase, EC 3.5.2.2
   H2O + Hydrouracil => H+ + 3-Ureidopropanoate  (cytosol)

45. N-Carbamoyl-beta-alanine amidohydrolase, EC 3.5.1.6
   H2O + 2 H+ + 3-Ureidopropanoate => CO2 + NH3 + beta-Alanine  (cytosol)

46. Deoxycytidine aminohydrolase, EC 3.5.4.14, 3.5.4.5
   H2O + H+ + Deoxycytidine => NH3 + Deoxyuridine  (cytosol)

47. 5,6-Dihydrothymine amidohydrolase, EC 3.5.2.2
   H2O + Dihydrothymine => H+ + 3-Ureidoisobutyrate  (cytosol)

48. 3-Ureidoisobutyrate amidohydrolase, EC 3.5.1.6
   H2O + 2 H+ + 3-Ureidoisobutyrate => CO2 + NH3 + 3-Aminoisobutanoate  (cytosol)

49. ATP:pseudouridine 5'-phosphotransferase, EC 2.7.1.83
   ATP + Pseudouridine => ADP + Pseudouridine 5'-phosphate  (cytosol)

50. 2',3'-Cyclic UMP 3'-nucleotidohydrolase, EC 3.1.4.16
   H2O + 2',3'-Cyclic UMP => 3'-UMP  (cytosol)

51. Uridine 3'-monophosphate phosphohydrolase, EC 3.1.3.6
   H2O + 3'-UMP => Phosphate + H+ + Uridine  (cytosol)

52. 2',3'-Cyclic CMP 3'-nucleotidohydrolase, EC 3.1.4.16
   H2O + 2',3'-Cyclic CMP => 3'-CMP  (cytosol)

53. Cytidine 3'-phosphate phosphohydrolase, EC 3.1.3.6
   H2O + 3'-CMP => Phosphate + H+ + Cytidine  (cytosol)

Subsystem: Pyrimidine metabolism